Organism: Physcomitrium patens
Source: MapMan bin assignment (PLAZA 5.0)

Dehydrogenase (3):
LOC112293992, LOC112282133, LOC112293951

Delta-1-pyrroline-5-carboxylate dehydrogenase (1):
LOC112282856

MapMan bin: Amino acid metabolism > degradation > proline
Identifier: 4.2.3
Parent bin: Amino acid metabolism > degradation
Child terms with annotated genes: Amino acid metabolism > degradation > proline > proline dehydrogenase (3); Amino acid metabolism > degradation > proline > delta-1-pyrroline-5-carboxylate dehydrogenase (1)
